Pathway: Nitrotoluene degradation - Streptomyces vietnamensis
KEGG pathway svt00633
Organism: Streptomyces vietnamensis (Prokaryotes > Bacteria > Actinomycetota > Streptomyces)
Projected from a reference pathway through KEGG orthologs, so not all of it need apply to this organism.
Class: Metabolism > Xenobiotics biodegradation and metabolism

## Reactions
* Trinitrotoluene => 4-Hydroxylamino-2,6-dinitrotoluene. Trinitrotoluene + 2 NADPH + 2 H+ <=> 4-Hydroxylamino-2,6-dinitrotoluene + 2 NADP+ + H2O (R08014, EC 1.-.-.-). Catalysed by N-ethylmaleimide reductase: SVTN_01365, SVTN_09005, SVTN_28485.
* 2,4-Diamino-6-nitrotoluene <=> 2,4-Diamino-6-hydroxylaminotoluene (R08034, EC 1.12.99.6). Catalysed by hydrogenase large subunit: SVTN_00645; hydrogenase small subunit: SVTN_00650.
* Trinitrotoluene => 4-Hydroxylamino-2,6-dinitrotoluene. Trinitrotoluene + 2 NADH + 2 H+ <=> 4-Hydroxylamino-2,6-dinitrotoluene + 2 NAD+ + H2O (R08017, EC 1.-.-.-). Catalysed by N-ethylmaleimide reductase: SVTN_01365, SVTN_09005, SVTN_28485.
* Trinitrotoluene => 2-Hydroxylamino-4,6-dinitrotoluene. Trinitrotoluene + 2 NADH + 2 H+ <=> 2-Hydroxylamino-4,6-dinitrotoluene + 2 NAD+ + H2O (R08042, EC 1.-.-.-). Catalysed by N-ethylmaleimide reductase: SVTN_01365, SVTN_09005, SVTN_28485.
